XMP biosynthesis via de novo pathway in Heliorestis acidaminivorans

Class: Purine metabolism. Proteins placed by automatic annotation (unreviewed entries).

Sub-pathway: XMP from IMP
Step 1 of 1: IMP dehydrogenase (EC 1.1.1.205). Genes: guaB (F9B85_00390, A0A6I0F5T7)
  IMP + NAD(+) + H2O = XMP + NADH + H(+) [RHEA:11708]
